Phenylalanine, tyrosine and tryptophan biosynthesis - Lysinibacillus canaveralius 3P01SB
KEGG pathway lcan00400
Organism: Lysinibacillus canaveralius 3P01SB
Genes are placed on KEGG's reference pathway by orthology. The organism may not use every step.
Only part of this genome's gene assignments is listed here.
Class: Metabolism > Amino acid metabolism

Reactions:
- 2-Dehydro-3-deoxy-D-arabino-heptonate 7-phosphate => 3-Dehydroquinate. 2-Dehydro-3-deoxy-D-arabino-heptonate 7-phosphate <=> 3-Dehydroquinate + Orthophosphate (R03083, EC 4.2.3.4). Catalysed by 3-dehydroquinate synthase: aroB (AA0Y26_05925).
- Phenylpyruvate <=> L-Phenylalanine. L-Phenylalanine + 2-Oxoglutarate <=> Phenylpyruvate + L-Glutamate (R00694, EC 2.6.1.9). Catalysed by histidinol-phosphate aminotransferase: hisC (AA0Y26_05935).
- 3-(4-Hydroxyphenyl)pyruvate <=> L-Tyrosine. L-Tyrosine + 2-Oxoglutarate <=> 3-(4-Hydroxyphenyl)pyruvate + L-Glutamate (R00734, EC 2.6.1.9). Catalysed by histidinol-phosphate aminotransferase: hisC.
